# Ncapg
Organism: Mus musculus (translated from human by orthology)
Evidence: text mining, prediction, high-throughput screens or automatic expansion of pathway diagrams; not curated as such by hand
Identifier: E9PWG6

Text-mined or predicted regulation:
Transcription factors without a cited paper, each regulates transcription of Ncapg: Brca1, E2f4, E2f6, Ets1, Zbtb33 [ENCODE-proximal]; Ctcf, Foxa1, Gata2, Spi1 [PAZAR, DoRothEA confidence D]